# Solute transport > carrier-mediated transport > DMT superfamily > glutathione transporter (CLT)

Organism: Malus domestica
Source: MapMan bin assignment (PLAZA 5.0)

Genes assigned to this bin (4):
- MD03G1165200
- MD08G1202300
- MD08G1202700
- MD08G1202800

Identifier: 24.2.1.3
Parent bin: Solute transport > carrier-mediated transport > DMT superfamily
